Tetrahydrofolate biosynthesis in Sphingomonas piscis

Class: Cofactor biosynthesis. Proteins placed by automatic annotation (unreviewed entries).

Sub-pathway: 5,6,7,8-tetrahydrofolate from 7,8-dihydrofolate
Step 1 of 1: dihydrofolate reductase (EC 1.5.1.3). Genes: G7077_10785 (A0A6G7YRE5)
  (6S)-5,6,7,8-tetrahydrofolate + NADP(+) = 7,8-dihydrofolate + NADPH + H(+) [RHEA:15009]

Not placed at a step:
Other members. Genes: folK (G7077_00890, A0A6G7YSY0)
